Pantothenate/CoA biosynthesis in Candidatus Pelagibacter IMCC9063

Genome GCF_000195085.1 (Alphaproteobacteria); 4 of 13 orthologous groups present.

- PanB, Ketopantoate hydroxymethyltransferase (COG0413; EC 2.1.2.11): SAR11G3_RS04295 (WP_041862363.1, 263 aa)
  (6R)-5,10-methylene-5,6,7,8-tetrahydrofolate + 3-methyl-2-oxobutanoate + H2O = 2-dehydropantoate + (6S)-5,6,7,8-tetrahydrofolate
- PanC, Pantothenate synthetase (pantoate--beta-alanine ligase, AMP-forming) (COG0414; EC 6.3.2.1): SAR11G3_RS05625 (WP_013695835.1, 264 aa)
  (R)-pantoate + beta-alanine + ATP = (R)-pantothenate + AMP + diphosphate + H(+)
- CoaD, Phosphopantetheine adenylyltransferase (COG0669; EC 2.7.7.3): SAR11G3_RS05340 (WP_013695775.1, 163 aa)
  (R)-4'-phosphopantetheine + ATP + H(+) = 3'-dephospho-CoA + diphosphate
- CoaE, Dephospho-CoA kinase (COG0237; EC 2.7.1.24): SAR11G3_RS01840 (WP_013695038.1, 193 aa)
  3'-dephospho-CoA + ATP = ADP + CoA + H(+)
Not found in this genome: PanE (COG1893), PanD (COG0853), GadA (COG0076), aPPS (COG1701), CoaA (COG1072), PanK (COG5146), PoK (COG1829), CoaBC (COG0452), CAB4 (COG1019)
